Organism: Triticum aestivum
Source: MapMan bin assignment (PLAZA 5.0)

Genes assigned to this bin (9):
LOC123149532, LOC123111896, LOC123121451, LOC123103669, LOC123059915, LOC123164555, LOC123076930, LOC123068385, LOC123156531

MapMan bin: Solute transport > carrier-mediated transport > MFS superfamily > SP family > hexose transporter (SGB/GlcT)
Identifier: 24.2.2.1.1
Parent bin: Solute transport > carrier-mediated transport > MFS superfamily > SP family
